Organism: Yersinia pestis. Proteins placed by automatic annotation (unreviewed entries).

Sub-pathway: L-valine from pyruvate
Step 1 of 4: acetolactate synthase (EC 2.2.1.6). Genes: O34283, ilvB (YPO2293, Q0WEM8), ilvI (YP_3646, Q8CZQ3), ilvN (YP_2080, A0A0H2W600), ilvH (YP_3647, A0A0H2W8B6), ilvI (YPO0539, A0A380PN24), ilvB2 (YP_2079, A0A3G5LBA5), ilvN (YPO2294, A0A3N4B392), ilvG (YPO3901, A0A5P8YAV0), ilvH (YPO0540, A0A5P8YN87)
  2 pyruvate + H(+) = (2S)-2-acetolactate + CO2 [RHEA:25249]
Step 4 of 4: branched-chain-amino-acid transaminase (EC 2.6.1.42). Genes: ilvE (YPO3899, A0A380PG00), ilvE (YP_3149, A0AAX2HWI1)
  L-valine + 2-oxoglutarate = 3-methyl-2-oxobutanoate + L-glutamate [RHEA:24813]
  L-isoleucine + 2-oxoglutarate = (S)-3-methyl-2-oxopentanoate + L-glutamate [RHEA:24801]
  L-leucine + 2-oxoglutarate = 4-methyl-2-oxopentanoate + L-glutamate [RHEA:18321]

Not placed at a step:
Other members. Genes: ilvG (YP_3147, A0AAP0YPP5)

Pathway: L-valine biosynthesis (amino-acid biosynthesis) in Yersinia pestis.
